Pathway: Flagellar assembly - Bradyrhizobium quebecense
KEGG pathway bqb02040
Organism: Bradyrhizobium quebecense (Prokaryotes > Bacteria > Alphaproteobacteria > Bradyrhizobium)
Genes are placed on KEGG's reference pathway by orthology. The organism may not use every step.
Class: Cellular Processes > Cell motility

## Genes
- fliE (J4P68_0005805): flagellar hook-basal body complex protein FliE [K02408]
- fliF (J4P68_0027210): flagellar M-ring protein FliF [K02409]
- fliG (J4P68_0027205): flagellar motor switch protein FliG [K02410]
- fliH (J4P68_0027200): flagellar assembly protein FliH [K02411]
- fliI (J4P68_0010125): flagellar protein export ATPase FliI [K02412; EC 7.4.2.8]
- fliJ (J4P68_0010120): flagellar export protein FliJ [K02413]
- J4P68_0027250: flagellar hook-length control protein FliK [K02414]
- fliL (J4P68_0005900): flagellar basal body-associated protein FliL [K02415]
- fliM (J4P68_0005895): flagellar motor switch protein FliM [K02416]
- fliN (J4P68_0002565): flagellar motor switch protein FliN [K02417]
- fliN (J4P68_0027195): flagellar motor switch protein FliN [K02417]
- J4P68_0005820: flagellar biosynthetic protein FliO [K02418]
- fliP (J4P68_0005825): flagellar type III secretion system pore protein FliP [K02419]
- fliQ (J4P68_0005800): flagellar biosynthesis protein FliQ [K02420]
- fliR (J4P68_0005795): flagellar type III secretion system protein FliR [K02421]
- flhB (J4P68_0005790): flagellar biosynthesis protein FlhB [K02401]
- flgA (J4P68_0005915): flagellar basal body P-ring formation protein FlgA [K02386]
- flgB (J4P68_0005815): flagellar basal body rod protein FlgB [K02387]
- flgC (J4P68_0005810): flagellar basal body rod protein FlgC [K02388]
- J4P68_0007615: flagellar biosynthesis protein FlgD [K02389]
- J4P68_0027245: flagellar biosynthesis protein FlgD [K02389]
- J4P68_0006185: flagellar hook-basal body complex protein [K02390]
- flgE (J4P68_0007610): flagellar hook protein FlgE [K02390]
- flgF (J4P68_0005905): flagellar basal-body rod protein FlgF [K02391]
- flgG (J4P68_0005910): flagellar basal-body rod protein FlgG [K02392]
- J4P68_0005920: flagellar basal body L-ring protein FlgH [K02393]
- J4P68_0006130: flagellar basal body P-ring protein FlgI [K02394]
- flgJ (J4P68_0006135): flagellar assembly peptidoglycan hydrolase FlgJ [K02395]
- flgK (J4P68_0006180): flagellar hook-associated protein FlgK [K02396]
- flgK (J4P68_0007595): flagellar hook-associated protein FlgK [K02396]
- J4P68_0006175: flagellar protein [K02397]
- J4P68_0007590: flagellin [K02397]
- J4P68_0006160: hypothetical protein [K02406]
- J4P68_0007635: flagellin [K02406]
- J4P68_0017865: flagellar protein [K02406]
- fliD (J4P68_0007630): flagellar filament capping protein FliD [K02407]
- J4P68_0007625: flagellar protein FliS [K02422]
- J4P68_0035510: MotA/TolQ/ExbB proton channel family protein [K02556]
- J4P68_0035515: flagellar motor protein MotB [K02557]
- rpoD (J4P68_0011465): RNA polymerase sigma factor RpoD [K03086]
- rpoN (J4P68_0019755): RNA polymerase factor sigma-54 [K03092]
- J4P68_0027190: sigma-54 dependent transcriptional regulator [K10943]
